DUMP biosynthesis in Marinospirillum celere

Class: Pyrimidine metabolism. Proteins placed by automatic annotation (unreviewed entries).

Sub-pathway: dUMP from dCTP (dUTP route)
Step 1 of 2: dCTP deaminase (EC 3.5.4.13). Genes: dcd (SAMN05660443_0589, A0A1I1EG90)
  dCTP + H2O + H(+) = dUTP + NH4(+) [RHEA:22680]
Step 2 of 2: dUTP diphosphatase (EC 3.6.1.23). Genes: dut (SAMN05660443_1763, A0A1I1HAG5)
  dUTP + H2O = dUMP + diphosphate + H(+) [RHEA:10248]
